A KEGG organism pathway
Organism: Neorickettsia findlayensis (Prokaryotes > Bacteria > Alphaproteobacteria > Neorickettsia)
Derived from the reference map by orthology, which does not show that the pathway is active here.

[Reaction sequence 1 (genes listed for only part of it)]
Step 1: Chorismate <=> 4-Hydroxybenzoate. Reaction R01302. No gene is listed for this step.
Step 2: 4-Hydroxybenzoate + all-trans-Polyprenyl diphosphate => 4-Hydroxy-3-polyprenylbenzoate. all-trans-Polyprenyl diphosphate + 4-Hydroxybenzoate <=> 4-Hydroxy-3-polyprenylbenzoate + Diphosphate (R05000, EC 2.5.1.39). Catalysed by 4-hydroxybenzoate polyprenyltransferase: GP480_03265.
Step 3: 4-Hydroxy-3-polyprenylbenzoate => 2-Polyprenylphenol. Reaction R04985. No gene is listed for this step.
Step 4: 2-Polyprenylphenol => 2-Polyprenyl-6-hydroxyphenol. Reaction R08768. No gene is listed for this step.
Step 5: 2-Polyprenyl-6-hydroxyphenol => 2-Polyprenyl-6-methoxyphenol. 2-Polyprenyl-6-hydroxyphenol + S-Adenosyl-L-methionine <=> 2-Polyprenyl-6-methoxyphenol + S-Adenosyl-L-homocysteine (R08769, EC 2.1.1.222). Catalysed by 2-polyprenyl-6-hydroxyphenyl methylase / 3-demethylubiquinone-9 3-methyltransferase: ubiG (GP480_02535).
Step 6: 2-Polyprenyl-6-methoxyphenol => 2-Methoxy-6-all-trans-polyprenyl-1,4-benzoquinol. 2-Polyprenyl-6-methoxyphenol + Oxygen <=> 2-Methoxy-6-all-trans-polyprenyl-1,4-benzoquinol + H2O (R12658, EC 1.14.13.-). Catalysed by 2-octaprenyl-6-methoxyphenol hydroxylase: GP480_01530.
Step 7: 2-Methoxy-6-all-trans-polyprenyl-1,4-benzoquinol => 5-Methoxy-2-methyl-3-(all-trans-polyprenyl)benzene-1,4-diol. S-Adenosyl-L-methionine + 2-Methoxy-6-all-trans-polyprenyl-1,4-benzoquinol <=> S-Adenosyl-L-homocysteine + 5-Methoxy-2-methyl-3-(all-trans-polyprenyl)benzene-1,4-diol (R09737, EC 2.1.1.201). Catalysed by demethylmenaquinone methyltransferase / 2-methoxy-6-polyprenyl-1,4-benzoquinol methylase: ubiE (GP480_03860).
Step 8: 5-Methoxy-2-methyl-3-(all-trans-polyprenyl)benzene-1,4-diol => 3-Demethylubiquinol. 5-Methoxy-2-methyl-3-(all-trans-polyprenyl)benzene-1,4-diol + Reduced acceptor + Oxygen <=> 3-Demethylubiquinol + Acceptor + H2O (R12067, EC 1.14.99.60). Catalysed by 3-demethoxyubiquinol 3-hydroxylase: GP480_01380.
Step 9: 3-Demethylubiquinol => Ubiquinol. S-Adenosyl-L-methionine + 3-Demethylubiquinol <=> S-Adenosyl-L-homocysteine + Ubiquinol (R12657, EC 2.1.1.64). Catalysed by 2-polyprenyl-6-hydroxyphenyl methylase / 3-demethylubiquinone-9 3-methyltransferase: ubiG.

[Further reactions]
  Demethylmenaquinol => Menaquinol. Demethylmenaquinol + S-Adenosyl-L-methionine <=> Menaquinol + S-Adenosyl-L-homocysteine (R09736, EC 2.1.1.163). Catalysed by demethylmenaquinone methyltransferase / 2-methoxy-6-polyprenyl-1,4-benzoquinol methylase: ubiE.
  Links 2-Polyprenyl-3-methyl-6-methoxy-1,4-benzoquinone and 2-Polyprenyl-3-methyl-5-hydroxy-6-methoxy-1,4-benzoquinone. 2-Polyprenyl-3-methyl-6-methoxy-1,4-benzoquinone + Reduced acceptor + Oxygen <=> 2-Polyprenyl-3-methyl-5-hydroxy-6-methoxy-1,4-benzoquinone + Acceptor + H2O (R08775, EC 1.14.13.-). Catalysed by 3-demethoxyubiquinol 3-hydroxylase: GP480_01380.
  2-Polyprenyl-6-methoxyphenol + Oxygen <=> 2-Polyprenyl-6-methoxy-1,4-benzoquinone + H2O (R08773, EC 1.14.13.-). Catalysed by 2-octaprenyl-6-methoxyphenol hydroxylase: GP480_01530.
  2-Polyprenyl-6-methoxy-1,4-benzoquinone + S-Adenosyl-L-methionine <=> 2-Polyprenyl-3-methyl-6-methoxy-1,4-benzoquinone + S-Adenosyl-L-homocysteine (R08774). Catalysed by demethylmenaquinone methyltransferase / 2-methoxy-6-polyprenyl-1,4-benzoquinol methylase: ubiE.

The pathway described above: Ubiquinone and other terpenoid-quinone biosynthesis - Neorickettsia findlayensis
KEGG pathway nef00130
Class: Metabolism > Metabolism of cofactors and vitamins
